Organism: Sporormia fimetaria CBS 119925. Proteins placed by automatic annotation (unreviewed entries).

Sub-pathway: succinate from succinyl-CoA (ligase route)
Step 1 of 1: succinate--CoA ligase (ADP-forming) (EC 6.2.1.5). Genes: M011DRAFT_488316 (A0A6A6V4T5), M011DRAFT_494145 (A0A6A6VB00)
  succinate + ATP + CoA = succinyl-CoA + ADP + phosphate [RHEA:17661]

Sub-pathway: fumarate from succinate (eukaryal route)
Step 1 of 1: succinate dehydrogenase (EC 1.3.5.1). Genes: M011DRAFT_470739 (A0A6A6V2J3), M011DRAFT_514741 (A0A6A6VHD0), M011DRAFT_437015 (A0A6A6VND2)
  a quinone + succinate = fumarate + a quinol [RHEA:40523]

Pathway: tricarboxylic acid cycle (carbohydrate metabolism) in Sporormia fimetaria CBS 119925.
